One subsystem of Gut microbiome atlas model msp_0919, a genome-scale metabolic model of unclassified Sutterella (metagenomic species pangenome msp_0919): 14 reactions.
The model file names no subsystems; reactions are grouped by the subsystem or pathway that their identifiers have in BiGG, VMH, KEGG or MetaCyc, so a group may be only a fragment of its pathway.

- 2 NADP + CoA + Mevalonic acid ⇌ 2 NADPH + 2 H+ + HMG-CoA in the cytosol. (R)-Mevalonate:NADP+ oxidoreductase (CoA acylating) (EC 1.1.1.34), no gene assigned.
- ATP + 5-phosphomevalonate ⇌ ADP + 5-diphosphomevalonate in the cytosol. ATP:(R)-5-phosphomevalonate phosphotransferase (EC 2.7.4.2), no gene assigned.
- ATP + 5-diphosphomevalonate → ADP + Phosphate + CO2 + Isopentenyldiphosphate in the cytosol. ATP:(R)-5-diphosphomevalonate carboxy-lyase (dehydrating) (EC 4.1.1.33), no gene assigned.
- Isopentenyldiphosphate ⇌ DMAPP in the cytosol. Isopentenyl-diphosphate delta3-delta2-isomerase (EC 5.3.3.2), no gene assigned.
- Isopentenyldiphosphate + DMAPP → PPi + Geranyldiphosphate in the cytosol. Dimethylallyl-diphosphate:isopentenyl-diphosphate (EC 2.5.1.1, 2.5.1.10, 2.5.1.29), no gene assigned.
- Isopentenyldiphosphate + Geranyldiphosphate → PPi + Farnesyldiphosphate in the cytosol. Geranyl-diphosphate:isopentenyl-diphosphate geranyltrans-transferase (EC 2.5.1.1, 2.5.1.10, 2.5.1.29), no gene assigned.
- 7 Isopentenyldiphosphate + Farnesyldiphosphate → 7 PPi + all trans Decaprenyl diphosphate in the cytosol. decaprenyl synthase (EC 2.5.1.91), no gene assigned.
- 7 Isopentenyldiphosphate + trans,trans,cis-Geranylgeranyl diphosphate → 7 PPi + Bactoprenyl diphosphate in the cytosol. di-trans,poly-cis-Decaprenyl-diphosphate:isopentenyl-diphosphate (EC 2.5.1.31), no gene assigned.
- CTP + 2-C-methyl-D-erythritol4-phosphate ⇌ PPi + 4--cytidine5-diphospho-2-C-methyl-D-erythritol in the cytosol. CTP: 2-C-Methyl-D-erythritol 4-phosphate cytidylyltransferase (EC 2.7.7.60), no gene assigned.
- ATP + 4--cytidine5-diphospho-2-C-methyl-D-erythritol ⇌ ADP + 2-phospho-4--cytidine5-diphospho-2-C-methyl-D-erythritol in the cytosol. ATP: 4-(Cytidine 5'-diphospho)-2-C-methyl-D-erythritol (EC 2.7.1.148), no gene assigned.
- CMP + 2-C-methyl-D-erythritol2-4-cyclodiphosphate → 2-phospho-4--cytidine5-diphospho-2-C-methyl-D-erythritol in the cytosol. 2-Phospho-4-(cytidine 5'-diphospho)-2-C-methyl-D-erythritol (EC 4.6.1.12), no gene assigned.
- 2-C-methyl-D-erythritol2-4-cyclodiphosphate + 2 Reducedferredoxin ⇌ H2O + 1-Hydroxy-2-methyl-2-butenyl 4-diphosphate + 2 Oxidizedferredoxin in the cytosol. (E)-4-hydroxy-3-methylbut-2-en-1-yl-diphosphate:oxidized ferredoxinoxidoreductase (hydrating) (EC 1.17.7.1), no gene assigned.
- NADPH + H+ + 1-Hydroxy-2-methyl-2-butenyl 4-diphosphate → H2O + NADP + Isopentenyldiphosphate in the cytosol. isopentenyl-diphosphate:NAD(P)+ oxidoreductase (EC 1.17.1.2), no gene assigned.
- NADH + H+ + 1-Hydroxy-2-methyl-2-butenyl 4-diphosphate → H2O + NAD + DMAPP in the cytosol. 1-hydroxy-2-methyl-2-(E)-butenyl 4-diphosphate reductase (dmpp) (EC 1.17.1.2), no gene assigned.

Subsystem: Terpenoid backbone biosynthesis